Organism: Pseudolysobacter antarcticus. Proteins placed by automatic annotation (unreviewed entries).

Other members. Genes: ELE36_02945 (A0A411HFZ4), ELE36_04155 (A0A411HGL7), ELE36_05580 (A0A411HHC8)

Pathway: alginate biosynthesis (glycan biosynthesis) in Pseudolysobacter antarcticus.
